Ubiquinone biosynthesis in Cisticola juncidis

Class: Cofactor biosynthesis. Proteins placed by automatic annotation (unreviewed entries).

Member: 4-hydroxybenzoate polyprenyltransferase (EC 2.5.1.39). Genes: Ubiad1 (CISJUN_R13450, A0A7L1QV99)
  all-trans-decaprenyl diphosphate + 4-hydroxybenzoate = 4-hydroxy-3-(all-trans-decaprenyl)benzoate + diphosphate [RHEA:44564]
  menadiol + (2E,6E,10E)-geranylgeranyl diphosphate = menaquinol-4 + diphosphate [RHEA:74083]
Other members. Genes: Coq9 (CISJUN_R04491, A0A7L1QW12), Coq8a (CISJUN_R13420, A0A7L1QWB3)
